Organism: Citrus clementina
Source: MapMan bin assignment (PLAZA 5.0)

Genes assigned to this bin (1):
- LOC18033015 (uncharacterized LOC18033015)

MapMan bin: Vesicle trafficking > post-Golgi trafficking > target membrane fusion > membrane fusion complexes > Qb-type SNARE components > Sec20-group component
Identifier: 22.3.5.1.2.5
Parent bin: Vesicle trafficking > post-Golgi trafficking > target membrane fusion > membrane fusion complexes > Qb-type SNARE components
